Organism: Arabidopsis lyrata

Inferred computationally, by protein orthology, from the curated rice pathway; names of forms and residue numbers follow that pathway's proteins.

Steps, following the curated links (steps without a link are placed after those that make their inputs):

Reaction 1: glutamate 5-kinase
Inputs: L-Glu + ATP
Outputs: L-glutamate-5-phosphate + ADP
Compartment: cytosol
Catalysed by: Homologues of Glutamate 5-kinase/Glutamate-5-semialdehyde dehydrogenase (LOC_OS05G38150), glutamate 5-kinase activity (EC 2.7.2.11)
Where:
  L-Glu = L-glutamate(1-)
  L-glutamate-5-phosphate = L-gamma-glutamyl phosphate
  Homologues of Glutamate 5-kinase/Glutamate-5-semialdehyde dehydrogenase (LOC_OS05G38150) = any of scaffold_77200001.1, LOC9312384, P5CS1
Follows, from another pathway: Glutaminase
Followed by: step 2

Reaction 2: glutamate-5-semialdehyde dehydrogenase
Inputs: L-glutamate-5-phosphate + NADPH + H+
Outputs: L-Glu5S + Pi + NADP+
Compartment: cytosol
Catalysed by: Homologues of Glutamate 5-kinase/Glutamate-5-semialdehyde dehydrogenase (LOC_OS05G38150), glutamate-5-semialdehyde dehydrogenase (NADP+) activity (EC 1.2.1.41)
Where:
  L-Glu5S = L-glutamic 5-semialdehyde zwitterion
Leads on, in another pathway, to: ornithine aminotransferase; ornithine aminotransferase (L-glutamate-5-semialdehyde to L-ornithine)

Reaction 3: pyrroline-5-carboxylate reductase
Inputs: 1PYR-5COOH + NAD(P)H + H+
Outputs: L-Pro + NAD(P)+
Compartment: cytosol
Catalysed by: LOC9307702, pyrroline-5-carboxylate reductase activity (EC 1.5.1.2)
Where:
  1PYR-5COOH = (S)-1-pyrroline-5-carboxylate
  NAD(P)H = any of NADH, NADPH
  L-Pro = L-proline zwitterion
  NAD(P)+ = any of NAD+, NADP+

Members (4): LOC9307702, LOC9312384, P5CS1, scaffold_77200001.1

Name of the pathway: Proline biosynthesis I
Plant Reactome R-ALY-1119631; GO: L-proline biosynthetic process (GO:0055129)

Parent pathway: Amino acid biosynthesis